Pathway: Porphyrin metabolism - Amycolatopsis rhizosphaerihabitans
KEGG pathway arhi00860
Organism: Amycolatopsis rhizosphaerihabitans (Prokaryotes > Bacteria > Actinomycetota > Amycolatopsis)
Derived from the reference map by orthology, which does not show that the pathway is active here.
Only part of this genome's gene assignments is listed here.
Class: Metabolism > Metabolism of cofactors and vitamins

Porphyrins are a group of chemical compounds with the backbone ring structure consisting of four linked pyrrole units. Metal complexes of porphyrins, as well as those of corrinoids with the one-carbon shorter ring structure, play important biological roles. They include iron-containing heme, magnesium-containing chlorophyll, nickel-containing coenzyme F430 and cobalt-containing cobamide (such as vitamin B12 coenzyme) as shown in this map.

## Siroheme biosynthesis, glutamyl-tRNA => siroheme (module M00846, partly present)
1) L-Glutamyl-tRNA(Glu) => (S)-4-Amino-5-oxopentanoate. Reaction R04109.
2) (S)-4-Amino-5-oxopentanoate => 5-Aminolevulinate. Reaction R02272.
3) 5-Aminolevulinate => Porphobilinogen. 2 5-Aminolevulinate <=> Porphobilinogen + 2 H2O (R00036, EC 4.2.1.24). Catalysed by porphobilinogen synthase: hemB (AB5I40_23995).
4) Porphobilinogen => Hydroxymethylbilane. 4 Porphobilinogen + H2O <=> Hydroxymethylbilane + 4 Ammonia (R00084, EC 2.5.1.61). Catalysed by hydroxymethylbilane synthase: hemC (AB5I40_24005).
5) Hydroxymethylbilane => Uroporphyrinogen III. Reaction R03165.
6) Uroporphyrinogen III => Precorrin 2. 2 S-Adenosyl-L-methionine + Uroporphyrinogen III <=> 2 S-Adenosyl-L-homocysteine + Precorrin 2 (R03194, EC 2.1.1.107). Catalysed by uroporphyrin-III C-methyltransferase / precorrin-2 dehydrogenase / sirohydrochlorin ferrochelatase: cobA (AB5I40_02630).
7) Precorrin 2 => Sirohydrochlorin. Precorrin 2 + NAD+ <=> Sirohydrochlorin + NADH + H+ (R03947, EC 1.3.1.76). Catalysed by uroporphyrin-III C-methyltransferase / precorrin-2 dehydrogenase / sirohydrochlorin ferrochelatase: cobA.
8) Sirohydrochlorin => Siroheme. Siroheme + 2 H+ <=> Fe2+ + Sirohydrochlorin (R02864, EC 4.99.1.4). Catalysed by uroporphyrin-III C-methyltransferase / precorrin-2 dehydrogenase / sirohydrochlorin ferrochelatase: cobA.

## Further reactions
* Cobalt-precorrin 4 => Cobalt-precorrin 5A. Cobalt-precorrin 4 + S-Adenosyl-L-methionine <=> Cobalt-precorrin 5A + S-Adenosyl-L-homocysteine (R05810, EC 2.1.1.271). Catalysed by precorrin-4/cobalt-precorrin-4 C11-methyltransferase: cobM (AB5I40_39245).
* Precorrin 4 => Precorrin 5. S-Adenosyl-L-methionine + Precorrin 4 <=> S-Adenosyl-L-homocysteine + Precorrin 5 (R05181, EC 2.1.1.133). Catalysed by precorrin-4/cobalt-precorrin-4 C11-methyltransferase: cobM.
* Precorrin 5 => Precorrin 6X. Precorrin 6X + Acetate + S-Adenosyl-L-homocysteine <=> Precorrin 5 + S-Adenosyl-L-methionine + H2O (R05219, EC 2.1.1.152). Catalysed by precorrin-6A synthase: cobF (AB5I40_39850).
* Uroporphyrinogen III => Coproporphyrinogen III. Uroporphyrinogen III <=> Coproporphyrinogen III + 4 CO2 (R03197, EC 4.1.1.37). Catalysed by uroporphyrinogen decarboxylase: hemE (AB5I40_13590).
* Cob(II)yrinate a,c diamide => Adenosyl cobyrinate a,c diamide. 2 ATP + 2 Cob(II)yrinate a,c diamide + [Reduced NADPH---hemoprotein reductase] <=> 2 Triphosphate + 2 Adenosyl cobyrinate a,c diamide + [Oxidized NADPH---hemoprotein reductase] (R12184, EC 2.5.1.17). Catalysed by cob(I)alamin adenosyltransferase: cobO (AB5I40_39260).
* Dimethylbenzimidazole => N1-(5-Phospho-alpha-D-ribosyl)-5,6-dimethylbenzimidazole. Nicotinate D-ribonucleotide + Dimethylbenzimidazole <=> Nicotinate + N1-(5-Phospho-alpha-D-ribosyl)-5,6-dimethylbenzimidazole + H+ (R04148, EC 2.4.2.21). Catalysed by nicotinate-nucleotide--dimethylbenzimidazole phosphoribosyltransferase: cobT (AB5I40_39290).
* Cob(I)yrinate a,c diamide => Adenosyl cobyrinate a,c diamide. Cob(I)yrinate a,c diamide + ATP <=> Adenosyl cobyrinate a,c diamide + Triphosphate (R05220, EC 2.5.1.17). Catalysed by cob(I)alamin adenosyltransferase: cobO.
* Uroporphyrinogen I => Coproporphyrinogen I. Uroporphyrinogen I <=> Coproporphyrinogen I + 4 CO2 (R04972, EC 4.1.1.37). Catalysed by uroporphyrinogen decarboxylase: hemE.
* Cob(I)alamin => Cobamide coenzyme. ATP + Cob(I)alamin <=> Triphosphate + Cobamide coenzyme (R01492, EC 2.5.1.17). Catalysed by cob(I)alamin adenosyltransferase: cobO.
* Cobinamide => Adenosyl cobinamide. ATP + Cobinamide <=> Triphosphate + Adenosyl cobinamide (R07268, EC 2.5.1.17). Catalysed by cob(I)alamin adenosyltransferase: cobO.
